One subsystem of AGORA2 Methylobacterium populi BJ001, a genome-scale metabolic model of Methylobacterium populi BJ001, version 2.01: 11 reactions and 15 genes.
Reactions are grouped by the subsystem they have in other AGORA2 strains.

1. 5aizc decarboxylase, EC 4.1.1.21
   5-amino-1-(5-phospho-D-ribosyl)imidazole-4-carboxylate + H+ => 5-amino-1-(5-phospho-D-ribosyl)imidazole + CO2  (cytoplasm)
   Genes: (g.1485.peg.1041 and g.1485.peg.1748) or g.1485.peg.1041 or g.1485.peg.1748
   MetaNetX MNXR81638

2. adenosine hydrolase, EC 3.2.2.8
   Adenosine + H2O => Adenine + D-ribose  (cytoplasm)
   Genes: g.1485.peg.5006 or g.1485.peg.4217
   MetaNetX MNXR68287

3. Purine-Nucleoside Phosphorylase (Deoxyadenosine), EC 2.4.2.1
   2-deoxyadenosine + phosphate <=> 2-Deoxy-D-ribose 1-phosphate + Adenine  (cytoplasm)
   Genes: g.1485.peg.2777
   Rhea 27745; KEGG R02557; MetaNetX MNXR103344

4. Purine-Nucleoside Phosphorylase (Deoxyguanosine), EC 2.4.2.1, 2.4.2.4
   Deoxyguanosine + phosphate <=> 2-Deoxy-D-ribose 1-phosphate + Guanine  (cytoplasm)
   Genes: g.1485.peg.2777
   Rhea 27741; KEGG R01969; MetaNetX MNXR103346

5. Purine-Nucleoside Phosphorylase (Deoxyinosine), EC 2.4.2.1, 2.4.2.4
   Deoxyinosine + phosphate <=> 2-Deoxy-D-ribose 1-phosphate + Hypoxanthine  (cytoplasm)
   Genes: g.1485.peg.2777
   Rhea 27753; KEGG R02748; MetaNetX MNXR103348

6. Purine-Nucleoside Phosphorylase (Inosine), EC 2.4.2.1, 2.4.2.15
   Inosine + phosphate <=> Hypoxanthine + alpha-D-Ribose 1-phosphate  (cytoplasm)
   Genes: g.1485.peg.2777
   Rhea 27649; KEGG R01863; MetaNetX MNXR103347

7. Purine-Nucleoside Phosphorylase (Guanosine), EC 2.4.2.1, 2.4.2.15
   Guanosine + phosphate <=> Guanine + alpha-D-Ribose 1-phosphate  (cytoplasm)
   Genes: g.1485.peg.2777
   Rhea 13236; KEGG R02147; MetaNetX MNXR103345

8. Guanine Deaminase, EC 3.5.4.3
   Guanine + H2O + H+ => Ammonium + Xanthine  (cytoplasm)
   Genes: g.1485.peg.655 or g.1485.peg.401 or g.1485.peg.926
   Rhea 14668; KEGG R01676; MetaNetX MNXR100464

9. xanthine phosphoribosyltransferase, EC 2.4.2.22, 2.4.2.8
   5-Phospho-alpha-D-ribose 1-diphosphate + Xanthine => Diphosphate + Xanthosine 5-phosphate  (cytoplasm)
   Genes: g.1485.peg.2697
   KEGG R02142; MetaNetX MNXR105243

10. Xanthine:NAD+ Oxidoreductase, EC 1.17.1.4
   H2O + NAD+ + Xanthine => H+ + NADH + Urate  (cytoplasm)
   Genes: g.1485.peg.3552 or g.1485.peg.5397 or g.1485.peg.2672 or ((g.1485.peg.867 or g.1485.peg.187) and unknown genes
   MetaNetX MNXR5348

11. 5-Nucleotidase (IMP), EC 3.1.3.5, 3.1.3.99
   H2O + IMP => Inosine + phosphate  (cytoplasm)
   Genes: g.1485.peg.148
   Rhea 27721; KEGG R01126; MetaNetX MNXR102030

Subsystem: Purine catabolism